Organism: Beta vulgaris
Source: MapMan bin assignment (PLAZA 5.0)

Genes assigned to this bin (1):
- EL10Ac5g12923

MapMan bin: Protein homeostasis > ubiquitin-proteasome system > ubiquitin-fold protein deconjugation > ubiquitin deconjugation > UCH deubiquitinase activities > deubiquitinase (UCH1/2)
Identifier: 19.2.3.1.3.1
Parent bin: Protein homeostasis > ubiquitin-proteasome system > ubiquitin-fold protein deconjugation > ubiquitin deconjugation > UCH deubiquitinase activities
